Target: A0A8I6A3U2
Organism: Rattus norvegicus (translated from human by orthology)
Identifier: A0A8I6A3U2

Regulation collected from pathway and interaction resources:
Signalling regulators without a cited paper, each activates A0A8I6A3U2: A0A8I6A9Y1, Srsf2, U2af1 [Wang]
A0A0G2JSI8 regulates transcription of A0A8I6A3U2 [HTRIdb; PMID 20610535]
Binding partners, no direction known: A0A8I5ZR44 [HINT, Wang; PMID 33961781, 35271311]; A0A8I6AP78 [HINT, HuRI; PMID 34133714]; A6JKJ9 [HINT, Wang; PMID 19325628, 25555158, 30975767, 33961781, 35271311, 38196034]; Akap8l [HINT, HuRI, IntAct; PMID 35271311, 32296183]; B2RZ74 [BioGRID, HINT, HPRD, Wang; PMID 9826776, 25555158, 30975767, 33961781, 35271311, 38196034]; Bcas2 [HINT, HuRI, IntAct; PMID 35271311, 32296183]; Exosc8 [HINT, HuRI; PMID 34133714]; Gigyf2 [DOMINO, HINT, SPIKE; PMID 16120600, 33961781]; Hnrnpdl [HINT, HuRI, IntAct; PMID 35271311, 32296183]; Rbpms [HINT, HuRI; PMID 34133714]; Snrpa [HINT, Wang; PMID 33961781, 35271311]; Snrpb [HINT, Wang; PMID 19325628, 25555158, 30975767, 33961781, 35271311, 38196034]; Snrpd1 [HINT, Wang; PMID 33961781, 35271311]; Snrpd2l [HINT, Wang; PMID 33961781, 35271311]; Snrpe [HINT, Wang; PMID 33961781, 35271311]; Snrpel1 [HINT, Wang; PMID 33961781, 35271311]; Snrpepl2 [HINT, Wang; PMID 33961781, 35271311]; Snrpg [HINT, Wang; PMID 25555158, 30975767, 33961781, 38196034]; Snrpg [HINT, Wang; PMID 25555158, 30975767, 33961781, 38196034]; Snrpg-ps8 [HINT, Wang; PMID 25555158, 30975767, 33961781, 38196034]; Tle5 [HuRI, InnateDB; PMID 25416956]